Cysteine and methionine metabolism - Austrofundulus limnaeus (annual killifish)
KEGG pathway alim00270
Organism: Austrofundulus limnaeus (annual killifish) (Eukaryotes > Animals > Fishes > other Teleostei)
Derived from the reference map by orthology, which does not show that the pathway is active here.
Class: Metabolism > Amino acid metabolism

Cysteine and methionine are sulfur-containing amino acids. Cysteine is synthesized from serine through different pathways in different organism groups. In bacteria and plants, cysteine is converted from serine (via acetylserine) by transfer of hydrogen sulfide. In animals, methionine-derived homocysteine is used as sulfur source and its condensation product with serine (cystathionine) is converted to cysteine. Cysteine is metabolized to pyruvate in multiple routes. Methionine is an essential amino acid, which animals cannot synthesize. In bacteria and plants, methionine is synthesized from aspartate. S-Adenosylmethionine (SAM), synthesized from methionine and ATP, is a methyl group donor in many important transfer reactions including DNA methylation for regulation of gene expression. SAM may also be used to regenerate methionine in the methionine salvage pathway.

## Methionine salvage pathway (module M00034, complete in this genome)
Step 1: L-Methionine => S-Adenosyl-L-methionine. Orthophosphate + Diphosphate + S-Adenosyl-L-methionine <=> ATP + L-Methionine + H2O (R00177, EC 2.5.1.6). Catalysed by S-adenosylmethionine synthetase: mat2aa (106514506), mat2ab (106523779), mat1a (106530305), 106531223, mat2b (106532556).
Step 2: S-Adenosyl-L-methionine => S-Adenosylmethioninamine. S-Adenosyl-L-methionine + H+ <=> S-Adenosylmethioninamine + CO2 (R00178, EC 4.1.1.50). Catalysed by S-adenosylmethionine decarboxylase: amd1 (106534150).
Step 3: S-Adenosylmethioninamine => 5'-Methylthioadenosine. S-Adenosylmethioninamine + Putrescine <=> 5'-Methylthioadenosine + Spermidine (R01920, EC 2.5.1.16). Catalysed by spermidine synthase: srm (106526419).
Step 4: 5'-Methylthioadenosine => 5-Methylthio-D-ribose. Reaction R01401. No gene is listed for this step.
Step 5: 5-Methylthio-D-ribose => S-Methyl-5-thio-D-ribose 1-phosphate. Reaction R04143. No gene is listed for this step.
  Alternative to steps 4-5: 5'-Methylthioadenosine => S-Methyl-5-thio-D-ribose 1-phosphate. 5'-Methylthioadenosine + Orthophosphate <=> Adenine + S-Methyl-5-thio-D-ribose 1-phosphate (R01402, EC 2.4.2.28). Catalysed by 5'-methylthioadenosine phosphorylase: mtap (106535483); purine-nucleoside/S-methyl-5'-thioadenosine phosphorylase / adenosine deaminase: lacc1 (106517192).
Step 6: S-Methyl-5-thio-D-ribose 1-phosphate <=> S-Methyl-5-thio-D-ribulose 1-phosphate (R04420, EC 5.3.1.23). Catalysed by methylthioribose-1-phosphate isomerase: mri1 (106531095).
Step 7: S-Methyl-5-thio-D-ribulose 1-phosphate => 2,3-Diketo-5-methylthiopentyl-1-phosphate. S-Methyl-5-thio-D-ribulose 1-phosphate <=> 2,3-Diketo-5-methylthiopentyl-1-phosphate + H2O (R07392, EC 4.2.1.109). Catalysed by methylthioribulose-1-phosphate dehydratase: apip (106535806).
Step 8: 2,3-Diketo-5-methylthiopentyl-1-phosphate => 2-Hydroxy-3-keto-5-methylthiopentenyl-1-phosphate. Reaction R07393. No gene is listed for this step.
Step 9: 2-Hydroxy-3-keto-5-methylthiopentenyl-1-phosphate => 1,2-Dihydroxy-5-(methylthio)pent-1-en-3-one. Reaction R07394. No gene is listed for this step.
  Alternative to steps 8-9: 2,3-Diketo-5-methylthiopentyl-1-phosphate => 1,2-Dihydroxy-5-(methylthio)pent-1-en-3-one. 2,3-Diketo-5-methylthiopentyl-1-phosphate + H2O <=> 1,2-Dihydroxy-5-(methylthio)pent-1-en-3-one + Orthophosphate (R07395, EC 3.1.3.77). Catalysed by enolase-phosphatase E1: enoph1 (106511377).
Step 10: 1,2-Dihydroxy-5-(methylthio)pent-1-en-3-one => 4-Methylthio-2-oxobutanoic acid. 1,2-Dihydroxy-5-(methylthio)pent-1-en-3-one + Oxygen <=> 4-Methylthio-2-oxobutanoic acid + Formate (R07364, EC 1.13.11.54). Catalysed by 1,2-dihydroxy-3-keto-5-methylthiopentene dioxygenase: adi1 (106533360).
Step 11: 4-Methylthio-2-oxobutanoic acid => L-Methionine. 4-Methylthio-2-oxobutanoic acid + L-Glutamate <=> L-Methionine + 2-Oxoglutarate (R07396, EC 2.6.1.5). Catalysed by tyrosine aminotransferase: tat (106536583).

## Methionine degradation (module M00035, complete in this genome)
Step 1: L-Methionine => S-Adenosyl-L-methionine. Reaction R00177 (mat2aa, mat2ab, mat1a, 106531223, mat2b), as in step 1 of module M00034.
Step 2: S-Adenosyl-L-methionine => S-Adenosyl-L-homocysteine. S-Adenosyl-L-methionine + DNA cytosine <=> S-Adenosyl-L-homocysteine + 5-Methylcytosine in DNA (R04858, EC 2.1.1.37). Catalysed by DNA (cytosine-5)-methyltransferase 1: dnmt1 (106529139); DNA (cytosine-5)-methyltransferase 3: 106523361, dnmt3ab (106535647); DNA (cytosine-5)-methyltransferase 3B: dnmt3ba (106527708), 106532592, 106532594.
Step 3: S-Adenosyl-L-homocysteine => L-Homocysteine. S-Adenosyl-L-homocysteine + H2O <=> Adenosine + L-Homocysteine (R00192, EC 3.13.2.1). Catalysed by adenosylhomocysteinase: 106511229, 106516135, 106520276, ahcy (106523354), ahcyl1 (106525689).
Step 4: L-Serine + L-Homocysteine => L-Cystathionine. L-Serine + L-Homocysteine <=> L-Cystathionine + H2O (R01290, EC 4.2.1.22). Catalysed by cystathionine beta-synthase: cbsb (106523943), 106531788.

## Further reactions
  L-Cystathionine => L-Homocysteine. L-Cystathionine + H2O <=> L-Homocysteine + Ammonia + Pyruvate (R01286, EC 4.4.1.13). Catalysed by kynurenine---oxoglutarate transaminase / cysteine-S-conjugate beta-lyase / glutamine---phenylpyruvate transaminase: kyat1 (106516294), 106523281, 106530762, 106536452.
  L-Homocysteine => L-Methionine. 5-Methyltetrahydrofolate + L-Homocysteine <=> Tetrahydrofolate + L-Methionine (R00946, EC 2.1.1.13). Catalysed by 5-methyltetrahydrofolate--homocysteine methyltransferase: mtr (106532145).
  L-Cystathionine <=> L-Cysteine. L-Cystathionine + H2O <=> L-Cysteine + Ammonia + 2-Oxobutanoate (R01001, EC 4.4.1.1). Catalysed by cystathionine gamma-lyase: cth (106511325).
  4-Methylthio-2-oxobutanoic acid => L-Methionine. L-Methionine + H2O + Oxygen <=> 4-Methylthio-2-oxobutanoic acid + Ammonia + Hydrogen peroxide (R00648, EC 1.4.3.2). Catalysed by L-amino-acid oxidase: 106522793, 106525020, 106525021, 106535079.
  S-Adenosyl-L-methionine => S-Adenosyl-L-homocysteine. S-Adenosyl-L-methionine + Glycine <=> S-Adenosyl-L-homocysteine + Sarcosine (R00367, EC 2.1.1.20). Catalysed by glycine N-methyltransferase: gnmt (106521247).
  S-Adenosylmethioninamine => 5'-Methylthioadenosine. S-Adenosylmethioninamine + Spermidine <=> 5'-Methylthioadenosine + Spermine (R02869, EC 2.5.1.22). Catalysed by spermine synthase: sms (106514045).
  1,2-Dihydroxy-5-(methylthio)pent-1-en-3-one => 3-(Methylthio)propanoate. 1,2-Dihydroxy-5-(methylthio)pent-1-en-3-one + Oxygen <=> 3-(Methylthio)propanoate + Formate + CO (R07363, EC 1.13.11.53). Catalysed by 1,2-dihydroxy-3-keto-5-methylthiopentene dioxygenase: adi1.
  L-Homocysteine => L-Methionine. Betaine + L-Homocysteine <=> N,N-Dimethylglycine + L-Methionine (R02821, EC 2.1.1.5). Catalysed by betaine-homocysteine S-methyltransferase: 106513660, 106532974.
  L-Homocysteine => L-Methionine. S-Methyl-L-methionine + L-Homocysteine <=> 2 L-Methionine (R11063, EC 2.1.1.10). Catalysed by homocysteine S-methyltransferase: zgc:172121 (106528000).
  2-Oxobutanoate <=> (S)-2-Aminobutanoate. (S)-2-Aminobutanoate + 2-Oxoglutarate <=> 2-Oxobutanoate + L-Glutamate (R10991, EC 2.6.1.42). Catalysed by branched-chain amino acid aminotransferase: bcat2 (106524807).
  (S)-2-Aminobutanoate => gamma-L-Glutamyl-L-2-aminobutyrate. ATP + L-Glutamate + (S)-2-Aminobutanoate <=> ADP + Orthophosphate + gamma-L-Glutamyl-L-2-aminobutyrate (R10993, EC 6.3.2.2). Catalysed by glutamate---cysteine ligase catalytic subunit: gclc (106523219); glutamate---cysteine ligase regulatory subunit: gclm (106521581).
  gamma-L-Glutamyl-L-2-aminobutyrate => Ophthalmate. ATP + gamma-L-Glutamyl-L-2-aminobutyrate + Glycine <=> ADP + Orthophosphate + Ophthalmate (R10994, EC 6.3.2.3). Catalysed by glutathione synthase: gss (106522992).
  2-Oxobutanoate <=> (S)-2-Aminobutanoate. L-Alanine + 2-Oxobutanoate <=> Pyruvate + (S)-2-Aminobutanoate (R10992, EC 2.6.1.44). Catalysed by alanine-glyoxylate transaminase / (R)-3-amino-2-methylpropionate-pyruvate transaminase: agxt2 (106518182).
  L-Cysteine <=> Pyruvate. L-Cysteine + H2O <=> Hydrogen sulfide + Pyruvate + Ammonia (R00782, EC 4.4.1.1, 4.4.1.13). Catalysed by kynurenine---oxoglutarate transaminase / cysteine-S-conjugate beta-lyase / glutamine---phenylpyruvate transaminase: kyat1, 106523281, 106530762, 106536452; cystathionine gamma-lyase: cth.
  L-Cysteine => 3-Sulfino-L-alanine. L-Cysteine + Oxygen <=> 3-Sulfino-L-alanine (R00893, EC 1.13.11.20). Catalysed by cysteine dioxygenase: cdo1 (106513669).
  3-Sulfino-L-alanine => 3-Sulfinylpyruvate. 3-Sulfino-L-alanine + 2-Oxoglutarate <=> 3-Sulfinylpyruvate + L-Glutamate (R02619, EC 2.6.1.1). Catalysed by aspartate aminotransferase, cytoplasmic: got1 (106528295); aspartate aminotransferase, mitochondrial: got2 (106532191).
  Mercaptopyruvate => 3-Mercaptolactate. 3-Mercaptolactate + NAD+ <=> Mercaptopyruvate + NADH + H+ (R03104, EC 1.1.1.27). Catalysed by L-lactate dehydrogenase: ldha (106515651), 106523632, ldhba (106528499).
  Mercaptopyruvate => Pyruvate. Mercaptopyruvate + Thioredoxin <=> Hydrogen sulfide + Pyruvate + Thioredoxin disulfide (R03105, EC 2.8.1.2). Catalysed by thiosulfate/3-mercaptopyruvate sulfurtransferase: 106520649, 106520650, 106520651, mpst (106522496).
  L-Cysteine <=> Mercaptopyruvate. L-Cysteine + 2-Oxoglutarate <=> Mercaptopyruvate + Glutamate (R00896, EC 2.6.1.1). Catalysed by aspartate aminotransferase, cytoplasmic: got1; aspartate aminotransferase, mitochondrial: got2.
  L-Cysteate <=> 3-Sulfopyruvate. L-Cysteate + 2-Oxoglutarate <=> 3-Sulfopyruvate + L-Glutamate (R02433, EC 2.6.1.1). Catalysed by aspartate aminotransferase, cytoplasmic: got1; aspartate aminotransferase, mitochondrial: got2.
  L-Cystine => Thiocysteine. L-Cystine + H2O <=> Pyruvate + Ammonia + Thiocysteine (R02408, EC 4.4.1.1, 4.4.1.13). Catalysed by kynurenine---oxoglutarate transaminase / cysteine-S-conjugate beta-lyase / glutamine---phenylpyruvate transaminase: kyat1, 106523281, 106530762, 106536452; cystathionine gamma-lyase: cth.
  L-Serine => Dehydroalanine. L-Serine <=> Dehydroalanine + H2O (R00590, EC 4.3.1.17). Catalysed by L-serine/L-threonine ammonia-lyase: sds (106520131), sdsl (106521220).
  O-Phospho-L-serine <=> 3-Phosphonooxypyruvate. O-Phospho-L-serine + 2-Oxoglutarate <=> 3-Phosphonooxypyruvate + L-Glutamate (R04173, EC 2.6.1.52). Catalysed by phosphoserine aminotransferase: psat1 (106519883).
  3-Phosphonooxypyruvate <=> 3-Phospho-D-glycerate. 3-Phospho-D-glycerate + NAD+ <=> 3-Phosphonooxypyruvate + NADH + H+ (R01513, EC 1.1.1.95). Catalysed by D-3-phosphoglycerate dehydrogenase / 2-oxoglutarate reductase: phgdh (106512913).
  (2R)-3-Sulfolactate <=> 3-Sulfopyruvate. (2R)-3-Sulfolactate + NAD+ <=> 3-Sulfopyruvate + NADH + H+ (R07136, EC 1.1.1.37). Catalysed by malate dehydrogenase: mdh1ab (106526766), 106536176; malate dehydrogenase: mdh2 (106536790).

## Compounds on the reference map, across all species
S-Adenosyl-L-methionine; S-Adenosyl-L-homocysteine; Pyruvate; L-Alanine; L-Aspartate; Glutathione; Sulfate; L-Serine; L-Methionine; Sulfite; L-Cysteine; 2-Oxobutanoate; L-Homocysteine; 5'-Methylthioadenosine; 3-Phospho-D-glycerate; L-Homoserine; Hydrogen sulfide; Methanethiol; L-Aspartate 4-semialdehyde; L-Cystine; L-Cysteate; 3-Sulfino-L-alanine; D-Cysteine; Mercaptopyruvate; O-Acetyl-L-serine; O-Phospho-L-serine; O-Acetyl-L-homoserine; O-Phospho-L-homoserine; O-Succinyl-L-homoserine; S-Adenosylmethioninamine; 4-Methylthio-2-oxobutanoic acid; 1-Aminocyclopropane-1-carboxylate; L-Homocystine; Thiocysteine; Dehydroalanine; L-Cystathionine; (S)-2-Aminobutanoate; L-Methionine S-oxide; 4-Phospho-L-aspartate; 5-Methylthio-D-ribose; N-Formylmethionine; 3-Phosphonooxypyruvate; S-Inosyl-L-homocysteine; S-Ribosyl-L-homocysteine; S-Methyl-5-thio-D-ribose 1-phosphate; S-Methyl-5-thio-D-ribulose 1-phosphate; Nicotianamine; Aminoacyl-L-methionine; S-Glutathionyl-L-cysteine; 3-Sulfinylpyruvate; 3-Sulfopyruvate; 3-Mercaptolactate; S-Sulfo-L-cysteine; Ethylene; 3-(Methylthio)propanoate; Sulfur dioxide; 1-Deoxy-D-xylulose 5-phosphate; HSO3-; (S)-3-Sulfolactate; (2R)-3-Sulfolactate; 1,2-Dihydroxy-5-(methylthio)pent-1-en-3-one; 2,3-Diketo-5-methylthiopentyl-1-phosphate; 2-Hydroxy-3-keto-5-methylthiopentenyl-1-phosphate; N-Acyl-L-homoserine lactone; 5'-S-Methyl-5'-thioinosine; gamma-L-Glutamyl-L-2-aminobutyrate; Ophthalmate; S-Methyl-1-thio-D-xylulose 5-phosphate

## Modules complete in this genome
  Methionine degradation (M00035)
  Methionine salvage pathway (M00034)
  Cysteine biosynthesis, homocysteine + serine => cysteine (M00338)

## Related pathways
  Glycolysis / Gluconeogenesis; Alanine, aspartate and glutamate metabolism; Glycine, serine and threonine metabolism; Valine, leucine and isoleucine biosynthesis; Taurine and hypotaurine metabolism; Glutathione metabolism; Pyruvate metabolism; Propanoate metabolism; Pantothenate and CoA biosynthesis; Terpenoid backbone biosynthesis; Sulfur metabolism
